Organism: Triticum dicoccoides
Source: MapMan bin assignment (PLAZA 5.0)

Component CHLD (2):
LOC119303739, LOC119312424

Component CHLH (2):
TRIDC2AG016520, TRIDC2BG020160

Component CHLI (2):
- TRIDC7BG060820
- TRIDC7AG067000

Accessory component GUN4 (1):
- TRIDC4AG036730

MapMan bin: Coenzyme metabolism > chlorophyll metabolism > chlorophyll biosynthesis > magnesium-chelatase complex
Identifier: 7.13.1.1
Parent bin: Coenzyme metabolism > chlorophyll metabolism > chlorophyll biosynthesis
Child terms with annotated genes: Coenzyme metabolism > chlorophyll metabolism > chlorophyll biosynthesis > magnesium-chelatase complex > component CHLD (2); Coenzyme metabolism > chlorophyll metabolism > chlorophyll biosynthesis > magnesium-chelatase complex > component CHLH (2); Coenzyme metabolism > chlorophyll metabolism > chlorophyll biosynthesis > magnesium-chelatase complex > component CHLI (2); Coenzyme metabolism > chlorophyll metabolism > chlorophyll biosynthesis > magnesium-chelatase complex > accessory component GUN4 (1)
